LPS core biosynthesis in Dissulfurispira thermophila

Class: Bacterial outer membrane biogenesis. Proteins placed by automatic annotation (unreviewed entries).

Member: lipid IVA 3-deoxy-D-manno-octulosonic acid transferase (EC 2.4.99.12). Genes: JZK55_02900 (A0A7G1GYS4)
  lipid IVA (E. coli) + CMP-3-deoxy-beta-D-manno-octulosonate = alpha-Kdo-(2->6)-lipid IVA (E. coli) + CMP + H(+) [RHEA:28066]
